Organism: Triticum dicoccoides

Inferred computationally, by protein orthology, from the curated rice pathway; names of forms and residue numbers follow that pathway's proteins.

Steps (the source gives no order; links and order are inferred where one step's product is used by another):

Reaction 1: beta-carotene [plastid stroma]->9-cis-beta-carotene [plastid stroma]
Reaction: beta-carotene -> 9-cis-beta-carotene
Takes place in: plastid stroma
Enzyme or catalyst: Homologues of D27, cis-trans isomerase activity (EC 5.2)
Where:
  Homologues of D27 = any of LOC119337959, TRIDC7AG058340
Next: step 2

Reaction 2: 9-cis-beta-carotene [plastid stroma]->9-cis-10'-apo-beta-carotenal [plastid stroma]
Reaction: 9-cis-beta-carotene + O2 -> 9-cis-10'-apo-beta-carotenal + beta-ionone
Takes place in: plastid stroma
Enzyme or catalyst: Homologues of CCD7 (D17/HDT1), oxidoreductase activity, acting on single donors with incorporation of molecular oxygen, incorporation of two atoms of oxygen (EC 1.13.11)
Where:
  Homologues of CCD7 (D17/HDT1) = any of LOC119361072, LOC119351838
Next: step 3

Reaction 3: 9-cis-10'-apo-beta-carotenal [plastid stroma]->(2E,4E,6E)-7-hydroxy-4-methylhepta-2,4,6-trienal [plastid stroma]
Reaction: 9-cis-10'-apo-beta-carotenal + 2 O2 -> (2E,4E,6E)-7-hydroxy-4-methylhepta-2,4,6-trienal + carlactone
Takes place in: plastid stroma
Enzyme or catalyst: CCD8, oxidoreductase activity, acting on single donors with incorporation of molecular oxygen, incorporation of two atoms of oxygen (EC 1.13.11)
Where:
  CCD8 = any of Homologues of CCD8 (LOC_Os01g54270), LOC119357533
  Homologues of CCD8 (LOC_Os01g54270) = any of LOC119271874, TRIDC3AG040750, TRIDC3AG008800, TRIDC3BG045940

Reaction 4: carlactone [cytosol]->strigolactone [cytosol]
Reaction: carlactone -> strigolactone
Takes place in: cytosol
Enzyme or catalyst: MAX1-like, oxidoreductase activity, acting on paired donors, with incorporation or reduction of molecular oxygen, NAD(P)H as one donor, and incorporation of one atom of oxygen (EC 1.14.13)
Where:
  MAX1-like = any of LOC119272996, Homologues of MAX1-like (LOC_Os02g12890)
  Homologues of MAX1-like (LOC_Os02g12890) = any of TRIDC6BG033490, TRIDC6AG027340

Genes (12): LOC119271874, LOC119272996, LOC119337959, LOC119351838, LOC119357533, LOC119361072, TRIDC3AG008800, TRIDC3AG040750, TRIDC3BG045940, TRIDC6AG027340, TRIDC6BG033490, TRIDC7AG058340

These steps make up the pathway: Strigolactone biosynthesis
Plant Reactome R-TDI-5367729; GO: strigolactone biosynthetic process (GO:1901601)

Parent pathway: Hormone signaling, transport, and metabolism; Strigolactone signaling